A KEGG organism pathway
Organism: Edaphobacter albus (Prokaryotes > Bacteria > Acidobacteriota > Edaphobacter)
Genes are placed on KEGG's reference pathway by orthology. The organism may not use every step.

Reaction sequence 1:
Step 1: Chorismate => Anthranilate. Chorismate + Ammonia <=> Anthranilate + Pyruvate + H2O (R00985, EC 4.1.3.27). Catalysed by anthranilate synthase component I: trpE (H7846_16630). Alternatively: Chorismate + L-Glutamine <=> Anthranilate + Pyruvate + L-Glutamate (R00986, EC 4.1.3.27). Catalysed by anthranilate synthase component I: trpE.
Step 2: Anthranilate <=> N-(5-Phospho-D-ribosyl)anthranilate. N-(5-Phospho-D-ribosyl)anthranilate + Diphosphate <=> Anthranilate + 5-Phospho-alpha-D-ribose 1-diphosphate (R01073, EC 2.4.2.18). Catalysed by anthranilate phosphoribosyltransferase: trpD (H7846_03870).
Step 3: N-(5-Phospho-D-ribosyl)anthranilate <=> 1-(2-Carboxyphenylamino)-1-deoxy-D-ribulose 5-phosphate (R03509, EC 5.3.1.24). Catalysed by phosphoribosylanthranilate isomerase: H7846_04360.
Step 4: 1-(2-Carboxyphenylamino)-1-deoxy-D-ribulose 5-phosphate <=> Indoleglycerol phosphate. 1-(2-Carboxyphenylamino)-1-deoxy-D-ribulose 5-phosphate <=> Indoleglycerol phosphate + CO2 + H2O (R03508, EC 4.1.1.48). Catalysed by indole-3-glycerol phosphate synthase: trpC (H7846_04355).
Step 5: Indoleglycerol phosphate <=> L-Tryptophan. L-Serine + Indoleglycerol phosphate <=> L-Tryptophan + D-Glyceraldehyde 3-phosphate + H2O (R02722, EC 4.2.1.20). Catalysed by tryptophan synthase alpha chain: H7846_17470; tryptophan synthase beta chain: trpB (H7846_17465).

Reaction sequence 2 (genes listed for only part of it):
Step 1: Phosphoenolpyruvate + D-Erythrose 4-phosphate => 2-Dehydro-3-deoxy-D-arabino-heptonate 7-phosphate. Phosphoenolpyruvate + D-Erythrose 4-phosphate + H2O <=> 2-Dehydro-3-deoxy-D-arabino-heptonate 7-phosphate + Orthophosphate (R01826, EC 2.5.1.54). Catalysed by 3-deoxy-7-phosphoheptulonate synthase: H7846_00955; 3-deoxy-7-phosphoheptulonate synthase: aroF (H7846_17480).
Step 2: 2-Dehydro-3-deoxy-D-arabino-heptonate 7-phosphate => 3-Dehydroquinate. 2-Dehydro-3-deoxy-D-arabino-heptonate 7-phosphate <=> 3-Dehydroquinate + Orthophosphate (R03083, EC 4.2.3.4). Catalysed by 3-dehydroquinate synthase: aroB (H7846_07145).
Step 3: 3-Dehydroquinate <=> 3-Dehydroshikimate. Reaction R03084. No gene is listed for this step.
Step 4: 3-Dehydroshikimate <=> Shikimate. Reaction R02413. No gene is listed for this step.
Step 5: Shikimate => Shikimate 3-phosphate. Reaction R02412. No gene is listed for this step.
Step 6: Shikimate 3-phosphate <=> 5-O-(1-Carboxyvinyl)-3-phosphoshikimate. Phosphoenolpyruvate + Shikimate 3-phosphate <=> Orthophosphate + 5-O-(1-Carboxyvinyl)-3-phosphoshikimate (R03460, EC 2.5.1.19). Catalysed by 3-phosphoshikimate 1-carboxyvinyltransferase: aroA (H7846_09665).
Step 7: 5-O-(1-Carboxyvinyl)-3-phosphoshikimate => Chorismate. 5-O-(1-Carboxyvinyl)-3-phosphoshikimate <=> Chorismate + Orthophosphate (R01714, EC 4.2.3.5). Catalysed by chorismate synthase: aroC (H7846_07100).

Reaction sequence 3:
Step 1: Chorismate <=> Prephenate (R01715, EC 5.4.99.5). Catalysed by chorismate mutase: pheA (H7846_17475).
Step 2: Prephenate => Phenylpyruvate. Prephenate <=> Phenylpyruvate + H2O + CO2 (R01373, EC 4.2.1.51). Catalysed by prephenate dehydratase: H7846_07280.
Step 3: Phenylpyruvate <=> L-Phenylalanine. L-Phenylalanine + 2-Oxoglutarate <=> Phenylpyruvate + L-Glutamate (R00694, EC 2.6.1.1, 2.6.1.9). Catalysed by aspartate aminotransferase: H7846_04615; histidinol-phosphate aminotransferase: hisC (H7846_05650).

Reaction sequence 4:
Step 1: Chorismate <=> Prephenate. Reaction R01715 (pheA), as in step 1 of reaction sequence 3.
Step 2: Prephenate <=> 3-(4-Hydroxyphenyl)pyruvate. Prephenate + NAD+ <=> 3-(4-Hydroxyphenyl)pyruvate + CO2 + NADH + H+ (R01728, EC 1.3.1.12). Catalysed by prephenate dehydrogenase: H7846_17485.
Step 3: 3-(4-Hydroxyphenyl)pyruvate <=> L-Tyrosine. L-Tyrosine + 2-Oxoglutarate <=> 3-(4-Hydroxyphenyl)pyruvate + L-Glutamate (R00734, EC 2.6.1.1, 2.6.1.9). Catalysed by aspartate aminotransferase: H7846_04615; histidinol-phosphate aminotransferase: hisC.

Further reactions:
* L-Arogenate => L-Phenylalanine. L-Arogenate <=> L-Phenylalanine + H2O + CO2 (R00691, EC 4.2.1.51). Catalysed by prephenate dehydratase: H7846_07280.
* Indoleglycerol phosphate <=> Indole. Indoleglycerol phosphate <=> Indole + D-Glyceraldehyde 3-phosphate (R02340, EC 4.2.1.20). Catalysed by tryptophan synthase alpha chain: H7846_17470; tryptophan synthase beta chain: trpB.
* Indole => L-Tryptophan. L-Serine + Indole <=> L-Tryptophan + H2O (R00674, EC 4.2.1.20). Catalysed by tryptophan synthase alpha chain: H7846_17470; tryptophan synthase beta chain: trpB.
* L-Phenylalanine => L-Tyrosine. Tetrahydrobiopterin + L-Phenylalanine + Oxygen <=> Dihydrobiopterin + L-Tyrosine + H2O (R01795, EC 1.14.16.1). Catalysed by phenylalanine-4-hydroxylase: H7846_11380.

The pathway described above: Phenylalanine, tyrosine and tryptophan biosynthesis - Edaphobacter albus
KEGG pathway edg00400
Class: Metabolism > Amino acid metabolism
